Pyridoxal 5'-phosphate salvage in Flavobacterium succinicans

Class: Cofactor metabolism. Proteins placed by automatic annotation (unreviewed entries).

Sub-pathway: pyridoxal 5'-phosphate from pyridoxine 5'-phosphate
Step 1 of 1: pyridoxal 5'-phosphate synthase (EC 1.4.3.5). Genes: pdxH (FLB_10270, A0A199XU59), pdxH (SAMN05444143_1205, A0A1I4ZZ84)
  pyridoxine 5'-phosphate + O2 = pyridoxal 5'-phosphate + H2O2 [RHEA:15149]
  pyridoxamine 5'-phosphate + O2 + H2O = pyridoxal 5'-phosphate + H2O2 + NH4(+) [RHEA:15817]
